Pathway: Flagellar assembly - Shewanella psychromarinicola
KEGG pathway spsr02040
Organism: Shewanella psychromarinicola (Prokaryotes > Bacteria > other Gammaproteobacteria > Shewanella)
Genes are placed on KEGG's reference pathway by orthology. The organism may not use every step.
Class: Cellular Processes > Cell motility

Genes
- fliE (EGC80_20350): flagellar hook-basal body complex protein FliE [K02408]
- fliF (EGC80_20345): flagellar basal body M-ring protein FliF [K02409]
- fliG (EGC80_20340): flagellar motor switch protein FliG [K02410]
- fliH (EGC80_20335): flagellar assembly protein FliH [K02411]
- fliI (EGC80_20330): flagellar protein export ATPase FliI [K02412; EC 7.4.2.8]
- fliJ (EGC80_20325): flagellar export protein FliJ [K02413]
- EGC80_20315: flagellar hook-length control protein FliK [K02414]
- fliL (EGC80_05205): flagellar basal body-associated protein FliL [K02415]
- fliL (EGC80_20310): flagellar basal body-associated protein FliL [K02415]
- fliM (EGC80_20305): flagellar motor switch protein FliM [K02416]
- fliN (EGC80_20300): flagellar motor switch protein FliN [K02417]
- fliO (EGC80_20295): flagellar biosynthetic protein FliO [K02418]
- fliP (EGC80_20290): flagellar biosynthetic protein FliP [K02419]
- fliQ (EGC80_20285): flagellar biosynthetic protein FliQ [K02420]
- fliR (EGC80_20280): flagellar type III secretion system protein FliR [K02421]
- flhA (EGC80_20270): flagellar biosynthesis protein FlhA [K02400]
- flhB (EGC80_20275): flagellar biosynthesis protein FlhB [K02401]
- flgA (EGC80_20465): flagellar basal body P-ring formation protein FlgA [K02386]
- flgB (EGC80_20450): flagellar basal body rod protein FlgB [K02387]
- flgC (EGC80_20445): flagellar basal body rod protein FlgC [K02388]
- flgD (EGC80_20440): flagellar hook assembly protein FlgD [K02389]
- flgE (EGC80_20435): flagellar hook protein FlgE [K02390]
- flgF (EGC80_20430): flagellar basal-body rod protein FlgF [K02391]
- flgG (EGC80_20425): flagellar basal-body rod protein FlgG [K02392]
- flgH (EGC80_20420): flagellar basal body L-ring protein FlgH [K02393]
- EGC80_20415: flagellar basal body P-ring protein FlgI [K02394]
- flgJ (EGC80_20410): flagellar assembly peptidoglycan hydrolase FlgJ [K02395]
- flgK (EGC80_20405): flagellar hook-associated protein FlgK [K02396]
- flgL (EGC80_20400): flagellar hook-associated protein FlgL [K02397]
- EGC80_20565: flagellar biosynthesis protein FlgP [K09860]
- EGC80_08070: sel1 repeat family protein [K21217]
- EGC80_13700: OmpA family protein [K21218]
- EGC80_20390: flagellin [K02406]
- EGC80_20395: flagellin [K02406]
- EGC80_20380: flagellar hook protein FliD [K02407]
- fliS (EGC80_20370): flagella export chaperone FliS [K02422]
- pomA (EGC80_11760): flagellar motor protein PomA [K02556]
- motB (EGC80_11765): flagellar motor protein MotB [K02557]
- flgM (EGC80_20470): flagellar biosynthesis anti-sigma factor FlgM [K02398]
- EGC80_20475: flagellar protein FlgN [K02399]
- rpoD (EGC80_09960): RNA polymerase sigma factor RpoD [K03086]
- EGC80_20365: sigma-54-dependent Fis family transcriptional regulator [K10941]
- EGC80_07950: RNA polymerase factor sigma-54 [K03092]
- EGC80_20355: sigma-54-dependent Fis family transcriptional regulator [K10943]
- EGC80_20255: RNA polymerase sigma factor FliA [K02405]
